Cell Envelope Biosynthesis in Roseivivax halotolerans JCM 10271
Subsystem of EMBL GEMs Roseivivax halotolerans JCM 10271, a genome-scale metabolic model of Roseivivax halotolerans JCM 10271. It holds 104 reactions and 49 genes.
The model file names no subsystems; reactions are grouped by the subsystem or pathway that their identifiers have in BiGG, VMH, KEGG or MetaCyc, so a group may be only a fragment of its pathway.

- Acetoacetyl-ACP + H+ + NADPH <=> (3R)-3-Hydroxyacyl-[acyl-carrier protein] + NADP+ in the cytosol. 3-oxoacyl-[acyl-carrier-protein] reductase (n-C4:0) (EC 1.1.1.100), encoded by WP_093009100.1 or WP_093009819.1 or WP_093009938.1 or WP_093010484.1 or WP_093011616.1 or WP_093015465.1.
- (3R)-3-Hydroxyacyl-[acyl-carrier protein] => But-2-enoyl-[acyl-carrier protein] + H2O in the cytosol. 3-hydroxyacyl-[acyl-carrier-protein] dehydratase (n-C4:0) (EC 4.2.1.58), encoded by WP_093012710.1 or WP_093015293.1.
- But-2-enoyl-[acyl-carrier protein] + H+ + NADH => Butyryl-ACP (n-C4:0ACP) + NAD+ in the cytosol. Enoyl-[acyl-carrier-protein] reductase (NADH) (n-C4:0) (EC 2.3.1.-), encoded by WP_093013289.1.
- Butyryl-ACP (n-C4:0ACP) + H+ + Malonyl-[acyl-carrier protein] => 3-Oxohexanoyl-[acyl-carrier protein] + Acyl carrier protein + CO2 in the cytosol. 3-oxoacyl-[acyl-carrier-protein] synthase (n-C6:0) (EC 2.3.1.86), encoded by WP_093010430.1 or WP_093010909.1 or WP_093013048.1 or WP_093015290.1.
- 3-Oxohexanoyl-[acyl-carrier protein] + H+ + NADPH <=> (R)-3-Hydroxyhexanoyl-[acyl-carrier protein] + NADP+ in the cytosol. 3-oxoacyl-[acyl-carrier-protein] reductase (n-C6:0) (EC 2.3.1.86), encoded by WP_093009100.1 or WP_093009819.1 or WP_093009938.1 or WP_093010484.1 or WP_093011616.1 or WP_093015465.1.
- (R)-3-Hydroxyhexanoyl-[acyl-carrier protein] => H2O + Trans-Hex-2-enoyl-[acyl-carrier protein] in the cytosol. 3-hydroxyacyl-[acyl-carrier-protein] dehydratase (n-C6:0) (EC 4.2.1.59), encoded by WP_093012710.1 or WP_093015293.1.
- H+ + NADH + Trans-Hex-2-enoyl-[acyl-carrier protein] => Hexanoyl-ACP (n-C6:0ACP) + NAD+ in the cytosol. Enoyl-[acyl-carrier-protein] reductase (NADH) (n-C6:0) (EC 2.3.1.-), encoded by WP_093013289.1.
- H+ + Hexanoyl-ACP (n-C6:0ACP) + Malonyl-[acyl-carrier protein] => 3-Oxooctanoyl-[acyl-carrier protein] + Acyl carrier protein + CO2 in the cytosol. 3-oxoacyl-[acyl-carrier-protein] synthase (n-C8:0) (EC 2.3.1.86), encoded by WP_093010430.1 or WP_093010909.1 or WP_093013048.1 or WP_093015290.1.
- 3-Oxooctanoyl-[acyl-carrier protein] + H+ + NADPH <=> (R)-3-Hydroxyoctanoyl-[acyl-carrier protein] + NADP+ in the cytosol. 3-oxoacyl-[acyl-carrier-protein] reductase (n-C8:0) (EC 2.3.1.86), encoded by WP_093009100.1 or WP_093009819.1 or WP_093009938.1 or WP_093010484.1 or WP_093011616.1 or WP_093015465.1.
- (R)-3-Hydroxyoctanoyl-[acyl-carrier protein] => H2O + Trans-Oct-2-enoyl-[acyl-carrier protein] in the cytosol. 3-hydroxyacyl-[acyl-carrier-protein] dehydratase (n-C8:0) (EC 4.2.1.59), encoded by WP_093012710.1 or WP_093015293.1.
- H+ + NADH + Trans-Oct-2-enoyl-[acyl-carrier protein] => NAD+ + Octanoyl-ACP (n-C8:0ACP) in the cytosol. Enoyl-[acyl-carrier-protein] reductase (NADH) (n-C8:0) (EC 2.3.1.-), encoded by WP_093013289.1.
- H+ + Malonyl-[acyl-carrier protein] + Octanoyl-ACP (n-C8:0ACP) => 3-Oxodecanoyl-[acyl-carrier protein] + Acyl carrier protein + CO2 in the cytosol. 3-oxoacyl-[acyl-carrier-protein] synthase (n-C10:0) (EC 2.3.1.86), encoded by WP_093010430.1 or WP_093010909.1 or WP_093013048.1 or WP_093015290.1.
- 3-Oxodecanoyl-[acyl-carrier protein] + H+ + NADPH <=> (R)-3-Hydroxydecanoyl-[acyl-carrier protein] + NADP+ in the cytosol. 3-oxoacyl-[acyl-carrier-protein] reductase (n-C10:0) (EC 2.3.1.86), encoded by WP_093009100.1 or WP_093009819.1 or WP_093009938.1 or WP_093010484.1 or WP_093011616.1 or WP_093015465.1.
- (R)-3-Hydroxydecanoyl-[acyl-carrier protein] => H2O + Trans-Dec-2-enoyl-[acyl-carrier protein] in the cytosol. 3-hydroxyacyl-[acyl-carrier-protein] dehydratase (n-C10:0) (EC 4.2.1.59), encoded by WP_093012710.1 or WP_093015293.1.
- H+ + NADH + Trans-Dec-2-enoyl-[acyl-carrier protein] => Decanoyl-ACP (n-C10:0ACP) + NAD+ in the cytosol. Enoyl-[acyl-carrier-protein] reductase (NADH) (n-C10:0) (EC 2.3.1.-), encoded by WP_093013289.1.
- Decanoyl-ACP (n-C10:0ACP) + H+ + Malonyl-[acyl-carrier protein] => 3-Oxododecanoyl-[acyl-carrier protein] + Acyl carrier protein + CO2 in the cytosol. 3-oxoacyl-[acyl-carrier-protein] synthase (n-C12:0) (EC 2.3.1.86), encoded by WP_093010430.1 or WP_093010909.1 or WP_093013048.1 or WP_093015290.1.
- 3-Oxododecanoyl-[acyl-carrier protein] + H+ + NADPH <=> (R)-3-Hydroxydodecanoyl-[acyl-carrier protein] + NADP+ in the cytosol. 3-oxoacyl-[acyl-carrier-protein] reductase (n-C12:0) (EC 2.3.1.86), encoded by WP_093009100.1 or WP_093009819.1 or WP_093009938.1 or WP_093010484.1 or WP_093011616.1 or WP_093015465.1.
- (R)-3-Hydroxydodecanoyl-[acyl-carrier protein] => H2O + Trans-Dodec-2-enoyl-[acyl-carrier protein] in the cytosol. 3-hydroxyacyl-[acyl-carrier-protein] dehydratase (n-C12:0) (EC 4.2.1.59), encoded by WP_093012710.1 or WP_093015293.1.
- H+ + NADH + Trans-Dodec-2-enoyl-[acyl-carrier protein] => Dodecanoyl-ACP (n-C12:0ACP) + NAD+ in the cytosol. Enoyl-[acyl-carrier-protein] reductase (NADH) (n-C12:0) (EC 2.3.1.-), encoded by WP_093013289.1.
- Dodecanoyl-ACP (n-C12:0ACP) + H+ + Malonyl-[acyl-carrier protein] => 3-Oxotetradecanoyl-[acyl-carrier protein] + Acyl carrier protein + CO2 in the cytosol. 3-oxoacyl-[acyl-carrier-protein] synthase (n-C14:0) (EC 2.3.1.86), encoded by WP_093010430.1 or WP_093010909.1 or WP_093013048.1 or WP_093015290.1.
- 3-Oxotetradecanoyl-[acyl-carrier protein] + H+ + NADPH <=> (R)-3-Hydroxytetradecanoyl-[acyl-carrier protein] + NADP+ in the cytosol. 3-oxoacyl-[acyl-carrier-protein] reductase (n-C14:0) (EC 2.3.1.86), encoded by WP_093009100.1 or WP_093009819.1 or WP_093009938.1 or WP_093010484.1 or WP_093011616.1 or WP_093015465.1.
- (R)-3-Hydroxytetradecanoyl-[acyl-carrier protein] => H2O + Trans-Tetradec-2-enoyl-[acyl-carrier protein] in the cytosol. 3-hydroxyacyl-[acyl-carrier-protein] dehydratase (n-C14:0) (EC 4.2.1.59), encoded by WP_093012710.1 or WP_093015293.1.
- H+ + NADH + Trans-Tetradec-2-enoyl-[acyl-carrier protein] => Myristoyl-ACP (n-C14:0ACP) + NAD+ in the cytosol. Enoyl-[acyl-carrier-protein] reductase (NADH) (n-C14:0) (EC 2.3.1.-), encoded by WP_093013289.1.
- H+ + Malonyl-[acyl-carrier protein] + Myristoyl-ACP (n-C14:0ACP) => 3-Oxohexadecanoyl-[acyl-carrier protein] + Acyl carrier protein + CO2 in the cytosol. 3-oxoacyl-[acyl-carrier-protein] synthase (n-C16:0) (EC 2.3.1.86), encoded by WP_093010430.1 or WP_093010909.1 or WP_093013048.1 or WP_093015290.1.
- 3-Oxohexadecanoyl-[acyl-carrier protein] + H+ + NADPH <=> R-3-hydroxypalmitoyl-[acyl-carrier protein] + NADP+ in the cytosol. 3-oxoacyl-[acyl-carrier-protein] reductase (n-C16:0) (EC 2.3.1.86), encoded by WP_093009100.1 or WP_093009819.1 or WP_093009938.1 or WP_093010484.1 or WP_093011616.1 or WP_093015465.1.
- R-3-hydroxypalmitoyl-[acyl-carrier protein] => H2O + Trans-Hexadec-2-enoyl-[acyl-carrier protein] in the cytosol. 3-hydroxyacyl-[acyl-carrier-protein] dehydratase (n-C16:0) (EC 4.2.1.59), encoded by WP_093012710.1 or WP_093015293.1.
- H+ + NADH + Trans-Hexadec-2-enoyl-[acyl-carrier protein] => NAD+ + Palmitoyl-ACP (n-C16:0ACP) in the cytosol. Enoyl-[acyl-carrier-protein] reductase (NADH) (n-C16:0) (EC 1.3.1.9), encoded by WP_093013289.1.
- H+ + Malonyl-[acyl-carrier protein] + Palmitoyl-ACP (n-C16:0ACP) => 3-Oxooctadecanoyl-[acyl-carrier protein] + Acyl carrier protein + CO2 in the cytosol. 3-oxoacyl-[acyl-carrier-protein] synthase (n-C18:0) (EC 2.3.1.41), encoded by WP_093010430.1 or WP_093010909.1 or WP_093013048.1 or WP_093015290.1.
- 3-Oxooctadecanoyl-[acyl-carrier protein] + H+ + NADPH <=> (R)-3-Hydroxyoctadecanoyl-[acyl-carrier protein] + NADP+ in the cytosol. 3-oxoacyl-[acyl-carrier-protein] reductase (n-C18:0) (EC 1.1.1.100), encoded by WP_093009100.1 or WP_093009819.1 or WP_093009938.1 or WP_093010484.1 or WP_093011616.1 or WP_093015465.1.
- (R)-3-Hydroxyoctadecanoyl-[acyl-carrier protein] => H2O + Trans-octadec-2-enoyl-[acyl-carrier protein] in the cytosol. 3-hydroxyacyl-[acyl-carrier-protein] dehydratase (n-C18:0) (EC 4.2.1.61), encoded by WP_093012710.1 or WP_093015293.1.
- H+ + NADH + Trans-octadec-2-enoyl-[acyl-carrier protein] => NAD+ + Octadecanoyl-ACP (n-C18:0ACP) in the cytosol. Enoyl-[acyl-carrier-protein] reductase (NADH) (n-C18:0) (EC 1.3.1.9), encoded by WP_093013289.1.
- H+ + NADPH + Trans-octadec-2-enoyl-[acyl-carrier protein] => NADP+ + Octadecanoyl-ACP (n-C18:0ACP) in the cytosol. Enoyl-[acyl-carrier-protein] reductase (NADPH) (n-C18:0) (EC 1.3.1.10), encoded by WP_093013289.1.
- Acyl carrier protein + ATP + Dodecanoate (n-C12:0) => AMP + Dodecanoyl-ACP (n-C12:0ACP) + Diphosphate in the cytosol. Acyl-[acyl-carrier-protein] synthetase  (n-C12:0) (EC 6.2.1.), no gene assigned.
- H+ + NADPH + Trans-Hexadec-2-enoyl-[acyl-carrier protein] => NADP+ + Palmitoyl-ACP (n-C16:0ACP) in the cytosol. Enoyl-[acyl-carrier-protein] reductase (NADPH) (n-C16:0) (EC 1.3.1.10), encoded by WP_093013289.1.
- H+ + NADPH + Trans-Tetradec-2-enoyl-[acyl-carrier protein] => Myristoyl-ACP (n-C14:0ACP) + NADP+ in the cytosol. Enoyl-[acyl-carrier-protein] reductase (NADPH) (n-C14:0) (EC 2.3.1.86), encoded by WP_093013289.1.
- H+ + NADPH + Trans-Dodec-2-enoyl-[acyl-carrier protein] => Dodecanoyl-ACP (n-C12:0ACP) + NADP+ in the cytosol. Enoyl-[acyl-carrier-protein] reductase (NADPH) (n-C12:0) (EC 2.3.1.86), encoded by WP_093013289.1.
- H+ + NADPH + Trans-Dec-2-enoyl-[acyl-carrier protein] => Decanoyl-ACP (n-C10:0ACP) + NADP+ in the cytosol. Enoyl-[acyl-carrier-protein] reductase (NADPH) (n-C10:0) (EC 2.3.1.86), encoded by WP_093013289.1.
- Trans-Dec-2-enoyl-[acyl-carrier protein] <=> Cis-dec-3-enoyl-[acyl-carrier protein] (n-C10:1) in the cytosol. Trans-2-decenoyl-ACP isomerase, encoded by WP_093012710.1 or WP_093015293.1.
- Cis-dec-3-enoyl-[acyl-carrier protein] (n-C10:1) + H+ + Malonyl-[acyl-carrier protein] => 3-oxo-cis-dodec-5-enoyl-[acyl-carrier protein] + Acyl carrier protein + CO2 in the cytosol. 3-oxoacyl-[acyl-carrier-protein] synthase (n-C12:1) (EC 2.3.1.41), encoded by WP_093010430.1 or WP_093010909.1 or WP_093013048.1 or WP_093015290.1.
- 3-oxo-cis-dodec-5-enoyl-[acyl-carrier protein] + H+ + NADPH => (R)-3-hydroxy-cis-dodec-5-enoyl-[acyl-carrier protein] + NADP+ in the cytosol. 3-oxoacyl-[acyl-carrier-protein] reductase (n-C12:1) (EC 1.1.1.100), encoded by WP_093009100.1 or WP_093009819.1 or WP_093009938.1 or WP_093010484.1 or WP_093011616.1 or WP_093015465.1.
- (R)-3-hydroxy-cis-dodec-5-enoyl-[acyl-carrier protein] => H2O + Trans-3-cis-5-dodecenoyl-[acyl-carrier protein] in the cytosol. 3-hydroxyacyl-[acyl-carrier-protein] dehydratase (n-C12:1) (EC 4.2.1.61), encoded by WP_093012710.1 or WP_093015293.1.
- H+ + NADH + Trans-3-cis-5-dodecenoyl-[acyl-carrier protein] => Cis-dodec-5-enoyl-[acyl-carrier protein] (n-C12:1) + NAD+ in the cytosol. Enoyl-[acyl-carrier-protein] reductase (NADH) (n-C12:1) (EC 1.3.1.9), encoded by WP_093013289.1.
- Cis-dodec-5-enoyl-[acyl-carrier protein] (n-C12:1) + H+ + Malonyl-[acyl-carrier protein] => 3-oxo-cis-myristol-7-eoyl-[acyl-carrier protein] + Acyl carrier protein + CO2 in the cytosol. 3-oxoacyl-[acyl-carrier-protein] synthase (n-C14:1) (EC 2.3.1.41), encoded by WP_093010430.1 or WP_093010909.1 or WP_093013048.1 or WP_093015290.1.
- 3-oxo-cis-myristol-7-eoyl-[acyl-carrier protein] + H+ + NADPH => (R)-3-hydroxy-cis-myristol-7-eoyl-[acyl-carrier protein] + NADP+ in the cytosol. 3-oxoacyl-[acyl-carrier-protein] reductase (n-C14:1) (EC 1.1.1.100), encoded by WP_093009100.1 or WP_093009819.1 or WP_093009938.1 or WP_093010484.1 or WP_093011616.1 or WP_093015465.1.
- (R)-3-hydroxy-cis-myristol-7-eoyl-[acyl-carrier protein] => H2O + Trans-3-cis-7-myristoleoyl-[acyl-carrier protein] in the cytosol. 3-hydroxyacyl-[acyl-carrier-protein] dehydratase (n-C14:1) (EC 4.2.1.61), encoded by WP_093012710.1 or WP_093015293.1.
- H+ + NADH + Trans-3-cis-7-myristoleoyl-[acyl-carrier protein] => NAD+ + Cis-tetradec-7-enoyl-[acyl-carrier protein] (n-C14:1) in the cytosol. Enoyl-[acyl-carrier-protein] reductase (NADH) (n-C14:1) (EC 1.3.1.9), encoded by WP_093013289.1.
- H+ + Malonyl-[acyl-carrier protein] + Cis-tetradec-7-enoyl-[acyl-carrier protein] (n-C14:1) => 3-oxo-cis-palm-9-eoyl-[acyl-carrier protein] + Acyl carrier protein + CO2 in the cytosol. 3-oxoacyl-[acyl-carrier-protein] synthase (n-C16:1) (EC 2.3.1.41), encoded by WP_093010430.1 or WP_093010909.1 or WP_093013048.1 or WP_093015290.1.
- 3-oxo-cis-palm-9-eoyl-[acyl-carrier protein] + H+ + NADPH => (R)-3-hydroxy-cis-palm-9-eoyl-[acyl-carrier protein] + NADP+ in the cytosol. 3-oxoacyl-[acyl-carrier-protein] reductase (n-C16:1) (EC 1.1.1.100), encoded by WP_093009100.1 or WP_093009819.1 or WP_093009938.1 or WP_093010484.1 or WP_093011616.1 or WP_093015465.1.
- (R)-3-hydroxy-cis-palm-9-eoyl-[acyl-carrier protein] => H2O + Trans-3-cis-9-palmitoleoyl-[acyl-carrier protein] in the cytosol. 3-hydroxyacyl-[acyl-carrier-protein] dehydratase (n-C16:1) (EC 4.2.1.61), encoded by WP_093012710.1 or WP_093015293.1.
- H+ + NADH + Trans-3-cis-9-palmitoleoyl-[acyl-carrier protein] => Cis-hexadec-9-enoyl-[acyl-carrier protein] (n-C16:1) + NAD+ in the cytosol. Enoyl-[acyl-carrier-protein] reductase (NADH) (n-C16:1) (EC 1.3.1.9), encoded by WP_093013289.1.
- H+ + Cis-hexadec-9-enoyl-[acyl-carrier protein] (n-C16:1) + Malonyl-[acyl-carrier protein] => 3-oxo-cis-vacc-11-enoyl-[acyl-carrier protein] + Acyl carrier protein + CO2 in the cytosol. 3-oxoacyl-[acyl-carrier-protein] synthase (n-C18:1) (EC 2.3.1.179), encoded by WP_093010430.1 or WP_093010909.1 or WP_093013048.1 or WP_093015290.1.
- 3-oxo-cis-vacc-11-enoyl-[acyl-carrier protein] + H+ + NADPH => (R)-3-hydroxy-cis-vacc-11-enoyl-[acyl-carrier protein] + NADP+ in the cytosol. 3-oxoacyl-[acyl-carrier-protein] reductase (n-C18:1) (EC 1.1.1.100), encoded by WP_093009100.1 or WP_093009819.1 or WP_093009938.1 or WP_093010484.1 or WP_093011616.1 or WP_093015465.1.
- (R)-3-hydroxy-cis-vacc-11-enoyl-[acyl-carrier protein] => H2O + Trans-3-cis-11-vacceoyl-[acyl-carrier protein] in the cytosol. 3-hydroxyacyl-[acyl-carrier-protein] dehydratase (n-C18:1) (EC 4.2.1.61), encoded by WP_093012710.1 or WP_093015293.1.
- H+ + NADH + Trans-3-cis-11-vacceoyl-[acyl-carrier protein] => NAD+ + Cis-octadec-11-enoyl-[acyl-carrier protein] (n-C18:1) in the cytosol. Enoyl-[acyl-carrier-protein] reductase (NADH) (n-C18:1) (EC 1.3.1.9), encoded by WP_093013289.1.
- H+ + NADPH + Trans-3-cis-11-vacceoyl-[acyl-carrier protein] => NADP+ + Cis-octadec-11-enoyl-[acyl-carrier protein] (n-C18:1) in the cytosol. Enoyl-[acyl-carrier-protein] reductase (NADPH) (n-C18:1) (EC 1.3.1.10), encoded by WP_093013289.1.
- H+ + NADPH + Trans-3-cis-9-palmitoleoyl-[acyl-carrier protein] => Cis-hexadec-9-enoyl-[acyl-carrier protein] (n-C16:1) + NADP+ in the cytosol. Enoyl-[acyl-carrier-protein] reductase (NADPH) (n-C16:1) (EC 1.3.1.10), encoded by WP_093013289.1.
- H+ + NADPH + Trans-3-cis-7-myristoleoyl-[acyl-carrier protein] => NADP+ + Cis-tetradec-7-enoyl-[acyl-carrier protein] (n-C14:1) in the cytosol. Enoyl-[acyl-carrier-protein] reductase (NADPH) (n-C14:1) (EC 1.3.1.10), encoded by WP_093013289.1.
- H+ + NADPH + Trans-3-cis-5-dodecenoyl-[acyl-carrier protein] => Cis-dodec-5-enoyl-[acyl-carrier protein] (n-C12:1) + NADP+ in the cytosol. Enoyl-[acyl-carrier-protein] reductase (NADPH) (n-C12:1) (EC 1.3.1.10), encoded by WP_093013289.1.
- H+ + NADPH + Trans-Oct-2-enoyl-[acyl-carrier protein] => NADP+ + Octanoyl-ACP (n-C8:0ACP) in the cytosol. Enoyl-[acyl-carrier-protein] reductase (NADPH) (n-C8:0) (EC 2.3.1.86), encoded by WP_093013289.1.
- H+ + NADPH + Trans-Hex-2-enoyl-[acyl-carrier protein] => Hexanoyl-ACP (n-C6:0ACP) + NADP+ in the cytosol. Enoyl-[acyl-carrier-protein] reductase (NADPH) (n-C6:0) (EC 2.3.1.86), encoded by WP_093013289.1.
- But-2-enoyl-[acyl-carrier protein] + H+ + NADPH => Butyryl-ACP (n-C4:0ACP) + NADP+ in the cytosol. Enoyl-[acyl-carrier-protein] reductase (NADPH) (n-C4:0) (EC 2.3.1.86), encoded by WP_093013289.1.
- 2 D-Alanine + ATP <=> ADP + D-Alanyl-D-alanine + H+ + Phosphate in the cytosol. D-alanine-D-alanine ligase (reversible) (EC 6.3.2.4), encoded by WP_093010149.1.
- D-Alanyl-D-alanine + ATP + UDP-N-acetylmuramoyl-L-alanyl-D-gamma-glutamyl-meso-2,6-diaminopimelate => ADP + H+ + Phosphate + UDP-N-acetylmuramoyl-L-alanyl-D-glutamyl-meso-2,6-diaminopimeloyl-D-alanyl-D-alanine in the cytosol. UDP-N-acetylmuramoyl-L-alanyl-D-glutamyl-meso-2,6-diaminopimeloyl-D-alanyl-D-alanine synthetase (EC 6.3.2.10), encoded by WP_093010759.1.
- Undecaprenyl phosphate + UDP-N-acetylmuramoyl-L-alanyl-D-glutamyl-meso-2,6-diaminopimeloyl-D-alanyl-D-alanine => Undecaprenyl-diphospho-N-acetylmuramoyl-L-alanyl-D-glutamyl-meso-2,6-diaminopimeloyl-D-alanyl-D-alanine + UMP in the cytosol. Phospho-N-acetylmuramoyl-pentapeptide-transferase (meso-2,6-diaminopimelate) (EC 2.7.8.13), encoded by WP_093010761.1.
- UDP-N-acetyl-D-glucosamine + Undecaprenyl-diphospho-N-acetylmuramoyl-L-alanyl-D-glutamyl-meso-2,6-diaminopimeloyl-D-alanyl-D-alanine => H+ + Undecaprenyl-diphospho-N-acetylmuramoyl-(N-acetylglucosamine)-L-ala-D-glu-meso-2,6-diaminopimeloyl-D-ala-D-ala + UDP in the cytosol. UDP-N-acetylglucosamine-N-acetylmuramyl-(pentapeptide)pyrophosphoryl-undecaprenol N-acetylglucosamine transferase (EC 2.4.1.227), encoded by WP_093010154.1.
- ATP [cytosol] + CoA [cytosol] + Decanoate (n-C10:0) [periplasm] + H+ [periplasm] => AMP [cytosol] + Decanoyl-CoA (n-C10:0CoA) [cytosol] + H+ [cytosol] + Diphosphate [cytosol]. Fatty-acid-CoA ligase (decanoate transport via vectoral Co-A coupling), encoded by WP_093008888.1 or WP_093009724.1 or WP_093015710.1 or WP_093015821.1.
- ATP [cytosol] + CoA [cytosol] + Dodecanoate (n-C12:0) [periplasm] + H+ [periplasm] => AMP [cytosol] + Dodecanoyl-CoA (n-C12:0CoA) [cytosol] + H+ [cytosol] + Diphosphate [cytosol]. Fatty-acid-CoA ligase (dodecanoate transport via vectoral Co-A coupling), encoded by WP_093008888.1 or WP_093009724.1 or WP_093015710.1 or WP_093015821.1.
- ATP [cytosol] + CoA [cytosol] + H+ [periplasm] + Tetradecanoate (n-C14:0) [periplasm] => AMP [cytosol] + H+ [cytosol] + Diphosphate [cytosol] + Tetradecanoyl-CoA (n-C14:0CoA) [cytosol]. Fatty-acid-CoA ligase (tetradecanoate transport via vectoral Co-A coupling), encoded by WP_093008888.1 or WP_093009724.1 or WP_093015710.1 or WP_093015821.1.
- ATP [cytosol] + CoA [cytosol] + H+ [periplasm] + Tetradecenoate (n-C14:1) [periplasm] => AMP [cytosol] + H+ [cytosol] + Diphosphate [cytosol] + Tetradecenoyl-CoA (n-C14:1CoA) [cytosol]. Fatty-acid-CoA ligase (tetradecenoate transport via vectoral Co-A coupling), encoded by WP_093008888.1 or WP_093015710.1 or WP_093015821.1.
- ATP [cytosol] + CoA [cytosol] + H+ [periplasm] + Hexadecanoate (n-C16:0) [periplasm] => AMP [cytosol] + H+ [cytosol] + Palmitoyl-CoA (n-C16:0CoA) [cytosol] + Diphosphate [cytosol]. Fatty-acid-CoA ligase (hexadecanoate transport via vectoral Co-A coupling), encoded by WP_093008888.1 or WP_093009724.1 or WP_093015710.1 or WP_093015821.1.
- ATP [cytosol] + CoA [cytosol] + H+ [periplasm] + Hexadecenoate (n-C16:1) [periplasm] => AMP [cytosol] + H+ [cytosol] + Hexadecenoyl-CoA (n-C16:1CoA) [cytosol] + Diphosphate [cytosol]. Fatty-acid-CoA ligase (hexadecenoate transport via vectoral Co-A coupling), encoded by WP_093008888.1 or WP_093015710.1 or WP_093015821.1.
- ATP [cytosol] + CoA [cytosol] + H+ [periplasm] + Octadecanoate (n-C18:0) [periplasm] => AMP [cytosol] + H+ [cytosol] + Diphosphate [cytosol] + Stearoyl-CoA (n-C18:0CoA) [cytosol]. Fatty-acid-CoA ligase (octadecanoate transport via vectoral Co-A coupling), encoded by WP_093008888.1 or WP_093015710.1 or WP_093015821.1.
- ATP [cytosol] + CoA [cytosol] + H+ [periplasm] + Octadecenoate (n-C18:1) [periplasm] => AMP [cytosol] + H+ [cytosol] + Octadecenoyl-CoA (n-C18:1CoA) [cytosol] + Diphosphate [cytosol]. Fatty-acid-CoA ligase (octadecenoate transport via vectoral Co-A coupling), encoded by WP_093008888.1 or WP_093015710.1 or WP_093015821.1.
- ATP [cytosol] + CoA [cytosol] + H+ [periplasm] + Hexanoate (n-C6:0) [periplasm] => AMP [cytosol] + H+ [cytosol] + Hexanoyl-CoA (n-C6:0CoA) [cytosol] + Diphosphate [cytosol]. Fatty-acid-CoA ligase (hexanoate transport via vectoral Co-A coupling), encoded by WP_093008888.1 or WP_093009724.1 or WP_093015710.1 or WP_093015821.1.
- ATP [cytosol] + CoA [cytosol] + H+ [periplasm] + Octanoate (n-C8:0) [periplasm] => AMP [cytosol] + H+ [cytosol] + Octanoyl-CoA (n-C8:0CoA) [cytosol] + Diphosphate [cytosol]. Fatty-acid-CoA ligase (octanoate transport via vectoral Co-A coupling), encoded by WP_093008888.1 or WP_093009724.1 or WP_093015710.1 or WP_093015821.1.
- Acetyl-CoA + D-Glucosamine 1-phosphate => N-Acetyl-D-glucosamine 1-phosphate + CoA + H+ in the cytosol. Glucosamine-1-phosphate N-acetyltransferase (EC 2.3.1.157), encoded by WP_093009075.1 or WP_093009497.1.
- N-Acetyl-D-glucosamine 1-phosphate + H+ + UTP => Diphosphate + UDP-N-acetyl-D-glucosamine in the cytosol. UDP-N-acetylglucosamine diphosphorylase (EC 2.7.7.23), encoded by WP_093009075.1 or WP_093009497.1.
- Phosphoenolpyruvate + UDP-N-acetyl-D-glucosamine => Phosphate + UDP-N-acetyl-3-O-(1-carboxyvinyl)-D-glucosamine in the cytosol. UDP-N-acetylglucosamine 1-carboxyvinyltransferase (EC 2.5.1.7), encoded by WP_093013424.1.
- H+ + NADPH + UDP-N-acetyl-3-O-(1-carboxyvinyl)-D-glucosamine => NADP+ + UDP-N-acetylmuramate in the cytosol. UDP-N-acetylenolpyruvoylglucosamine reductase (EC 1.3.1.98), encoded by WP_093010150.1.
- L-Alanine + ATP + UDP-N-acetylmuramate => ADP + H+ + Phosphate + UDP-N-acetylmuramoyl-L-alanine in the cytosol. UDP-N-acetylmuramoyl-L-alanine synthetase (EC 6.3.2.8), encoded by WP_093010153.1.
- ATP + D-Glutamate + UDP-N-acetylmuramoyl-L-alanine => ADP + H+ + Phosphate + UDP-N-acetylmuramoyl-L-alanyl-D-glutamate in the cytosol. UDP-N-acetylmuramoyl-L-alanyl-D-glutamate synthetase (EC 6.3.2.9), encoded by WP_093013518.1.
- Meso-2,6-Diaminoheptanedioate + ATP + UDP-N-acetylmuramoyl-L-alanyl-D-glutamate => ADP + H+ + Phosphate + UDP-N-acetylmuramoyl-L-alanyl-D-gamma-glutamyl-meso-2,6-diaminopimelate in the cytosol. UDP-N-acetylmuramoyl-L-alanyl-D-glutamyl-meso-2,6-diaminopimelate synthetase (EC 6.3.2.13), encoded by WP_093011090.1.
- CTP + D-Glucose 1-phosphate + H+ <=> Diphosphate + CDP-glucose in the cytosol. Alpha-D-glucose cytidylyltransferase (EC 2.7.7.33), no gene assigned.
- CDP-glucose => H2O + CDP-4-dehydro-6-deoxy-D-glucose in the cytosol. CDP glucose 4 6 dehydratase (EC 4.2.1.45), no gene assigned.
- H+ + NADH + CDP-4-dehydro-6-deoxy-D-glucose => H2O + NAD+ + CDP-4-dehydro-3-6-dideoxy-D-glucose in the cytosol. CDP 4 dehydro 6 deoxyglucose reductase, no gene assigned.
- H+ + NADH + CDP-4-dehydro-3-6-dideoxy-D-glucose => NAD+ + CDP-abequose in the cytosol. CDP abequose synthase, no gene assigned.
- CDP-abequose + Undecaprenyl diphosphate galactose-rhamnose-mannose => CDP + H+ + Undecaprenyl diphosphate galactose-rhamnose-mannose-abequose in the cytosol. Abequosyl transferase, no gene assigned.
- Acetyl-CoA + Undecaprenyl diphosphate galactose-rhamnose-mannose-abequose => CoA + Undecaprenyl diphosphate galactose-rhamnose-mannose-abequose-acetyl in the cytosol. O-antigen Acetyl-Transferase, no gene assigned.
- DTTP + D-Glucose 1-phosphate + H+ => DTDPglucose + Diphosphate in the cytosol. Glucose-1-phosphate thymidylyltransferase (EC 2.7.7.24), encoded by WP_093014759.1 or WP_093014780.1.
- DTDPglucose => DTDP-4-dehydro-6-deoxy-D-glucose + H2O in the cytosol. DTDPglucose 4,6-dehydratase (EC 4.2.1.46), encoded by WP_093010625.1 or WP_093013617.1 or WP_093014753.1 or WP_093014774.1.
- DTDP-4-dehydro-6-deoxy-D-glucose => DTDP-4-dehydro-6-deoxy-L-mannose in the cytosol. DTDP-4-dehydrorhamnose 3,5-epimerase (EC 5.1.3.13), encoded by WP_093011869.1.
- DTDP-4-dehydro-6-deoxy-L-mannose + H+ + NADPH => DTDP-L-rhamnose + NADP+ in the cytosol. DTDP-4-dehydrorhamnose reductase (EC 1.1.1.133), encoded by WP_093014777.1.
- DTDP-L-rhamnose + Undecaprenyl diphosphate galactose => DTDP + H+ + Undecaprenyl diphosphate galactose-rhamnose in the cytosol. Rhamnosyl transferase, no gene assigned.
- GDP-D-mannose + Undecaprenyl diphosphate galactose-rhamnose => GDP + H+ + Undecaprenyl diphosphate galactose-rhamnose-mannose in the cytosol. Mannosyl transferase, no gene assigned.
- D-Glucose 1-phosphate + H+ + UTP => Diphosphate + UDPglucose in the cytosol. UTP-glucose-1-phosphate uridylyltransferase (irreversible) (EC 2.7.7.9), encoded by WP_093011998.1 or WP_093014522.1.
- H2O + 2 NAD+ + UDPglucose => 3 H+ + 2 NADH + UDP-D-glucuronate in the cytosol. UDPglucose 6-dehydrogenase (EC 1.1.1.22), encoded by WP_093011866.1.
- D-Fructose 6-phosphate + L-Glutamine => D-Glucosamine 6-phosphate + L-Glutamate in the cytosol. Glutamine-fructose-6-phosphate transaminase (EC 2.6.1.16), encoded by WP_093009498.1.
- D-Glucosamine 1-phosphate <=> D-Glucosamine 6-phosphate in the cytosol. Phosphoglucosamine mutase (EC 5.4.2.10), encoded by WP_093012756.1.
- D-Glutamate <=> L-Glutamate in the cytosol. Glutamate racemase (EC 5.1.1.3), encoded by WP_093010791.1.
- GDP + H+ + D-Mannose 1-phosphate => GDP-D-mannose + Phosphate in the cytosol. Mannose-1-phosphate guanylyltransferase (GDP) (EC 2.7.7.22), encoded by WP_093014765.1.
- H2O + 1D-myo-Inositol 1-phosphate => Myo-Inositol + Phosphate in the cytosol. Myo-inositol 1-phosphatase (EC 3.1.3.25), encoded by WP_093008983.1 or WP_093010206.1 or WP_093013723.1 or WP_093015317.1 or WP_093016039.1.
- H2O + Undecaprenyl diphosphate => H+ + Phosphate + Undecaprenyl phosphate in the cytosol. Undecaprenyl-diphosphatase, encoded by WP_093008882.1.
- 2 H+ + Undecaprenyl phosphate + UDPgalactose => UMP + Undecaprenyl diphosphate galactose in the cytosol. Undecaprenol-phosphate galactosephosphotransferase, no gene assigned.
- H2O + Undecaprenyl diphosphate => H+ + Phosphate + Undecaprenyl phosphate in the extracellular space. Undecaprenyl-diphosphatase (periplasm), encoded by WP_093008882.1.

Genes: WP_093012710.1, WP_093015293.1, WP_093009100.1, WP_093009819.1, WP_093009938.1, WP_093010484.1, WP_093011616.1, WP_093015465.1, WP_093010430.1, WP_093010909.1, WP_093013048.1, WP_093015290.1, WP_093010149.1, WP_093013289.1, WP_093008888.1, WP_093009724.1, WP_093015710.1, WP_093015821.1, WP_093009075.1, WP_093009497.1, WP_093014759.1, WP_093014780.1, WP_093011998.1, WP_093014522.1, WP_093009498.1, WP_093010791.1, WP_093014765.1, WP_093008983.1, WP_093010206.1, WP_093013723.1, WP_093015317.1, WP_093016039.1, WP_093010761.1, WP_093012756.1, WP_093011869.1, WP_093014777.1, WP_093010625.1, WP_093013617.1, WP_093014753.1, WP_093014774.1, WP_093011090.1, WP_093013424.1, WP_093010154.1, WP_093013518.1, WP_093010153.1, WP_093010150.1, WP_093008882.1, WP_093011866.1, WP_093010759.1